Organism: Streptomyces genisteinicus. Proteins placed by automatic annotation (unreviewed entries).

Sub-pathway: menaquinol from 1,4-dihydroxy-2-naphthoate
Step 2 of 2: demethylmenaquinone methyltransferase (EC 2.1.1.163). Genes: menG (IAG43_18270, A0A7H0HVV2)
  a 2-demethylmenaquinol + S-adenosyl-L-methionine = a menaquinol + S-adenosyl-L-homocysteine + H(+) [RHEA:42640]

Not placed at a step:
Member: futalosine hydrolase (EC 3.2.2.26). Genes: mqnB (IAG43_13715, A0A7H0HTL4)
  futalosine + H2O = dehypoxanthine futalosine + hypoxanthine [RHEA:25904]
Member: aminodeoxyfutalosine synthase (EC 2.5.1.120). Genes: mqnE (IAG43_18200, A0A7H0HVU0)
  3-[(1-carboxyvinyl)-oxy]benzoate + S-adenosyl-L-methionine + H2O = 6-amino-6-deoxyfutalosine + hydrogencarbonate + L-methionine + H(+) [RHEA:33075]
Member: cyclic dehypoxanthinyl futalosine synthase (EC 1.21.98.1). Genes: mqnC (IAG43_18260, A0A7H0HVV0)
  dehypoxanthine futalosine + S-adenosyl-L-methionine = cyclic dehypoxanthinylfutalosinate + 5'-deoxyadenosine + L-methionine + H(+) [RHEA:33083]
Member: 5,8-dihydroxy-2-naphthoate synthase (EC 4.1.99.29). Genes: mqnD (IAG43_13720, A0A7H0HTL5)
  cyclic dehypoxanthinylfutalosinate = 1,4-dihydroxy-6-naphthoate + dihydroxyacetone [RHEA:33087]
Member: chorismate dehydratase (EC 4.2.1.151). Genes: mqnA (IAG43_18250, A0A7H0HVU8)
  chorismate = 3-[(1-carboxyvinyl)-oxy]benzoate + H2O [RHEA:40051]

Pathway: menaquinone biosynthesis (quinol/quinone metabolism) in Streptomyces genisteinicus.
